Lipid metabolism > lipid A biosynthesis > UDP-3-O-(3-hydroxymyristoyl)glucosamine N-acyltransferase (LpxD)
Coffea canephora, MapMan bin assignment (PLAZA 5.0)

Identifier: 5.6.3
Parent bin: Lipid metabolism > lipid A biosynthesis

Genes assigned to this bin (1):
- Cc00_g17320
